Organism: Trichococcus shcherbakoviae subsp. psychrophilus. Proteins placed by automatic annotation (unreviewed entries).

Sub-pathway: CTP from cytidine
Step 1 of 3: uridine/cytidine kinase (EC 2.7.1.48). Genes: udk (FHK04_07410, A0A5C5E985)
  uridine + ATP = UMP + ADP + H(+) [RHEA:16825]
  cytidine + ATP = CMP + ADP + H(+) [RHEA:24674]
Step 1 of 3: uridine/cytidine kinase (EC 2.7.1.48). Genes: FHK04_05755 (A0A5C5E756)
  cytidine + ATP = CMP + ADP + H(+) [RHEA:24674]
  uridine + ATP = UMP + ADP + H(+) [RHEA:16825]

Pathway: CTP biosynthesis via salvage pathway (pyrimidine metabolism) in Trichococcus shcherbakoviae subsp. psychrophilus.
